L-methionine biosynthesis via de novo pathway in Algoriphagus faecimaris

Class: Amino-acid biosynthesis. Proteins placed by automatic annotation (unreviewed entries).

Sub-pathway: L-homocysteine from O-succinyl-L-homoserine
Step 1 of 1. Genes: metZ (SAMN04488104_101860, A0A1G6SRP5)
  O-succinyl-L-homoserine + hydrogen sulfide = L-homocysteine + succinate [RHEA:27826]

Sub-pathway: L-homoserine from L-aspartate
Step 1 of 3: aspartate kinase (EC 2.7.2.4). Genes: SAMN04488104_1002100 (A0A1G6MVZ4), SAMN04488104_101076 (A0A1G6QT85)
  L-aspartate + ATP = 4-phospho-L-aspartate + ADP [RHEA:23776]
Step 1 of 3: aspartate kinase (EC 2.7.2.4); homoserine dehydrogenase (EC 1.1.1.3). Genes: SAMN04488104_100238 (A0A1G6MSH1)
  L-aspartate + ATP = 4-phospho-L-aspartate + ADP [RHEA:23776]
  L-homoserine + NAD(+) = L-aspartate 4-semialdehyde + NADH + H(+) [RHEA:15757]
  L-homoserine + NADP(+) = L-aspartate 4-semialdehyde + NADPH + H(+) [RHEA:15761]
Step 2 of 3: aspartate-semialdehyde dehydrogenase (EC 1.2.1.11). Genes: asd (SAMN04488104_104225, A0A1G6WC95)
  L-aspartate 4-semialdehyde + phosphate + NADP(+) = 4-phospho-L-aspartate + NADPH + H(+) [RHEA:24284]

Sub-pathway: L-methionine from L-homocysteine (MetH route)
Step 1 of 1: methionine synthase (EC 2.1.1.13). Genes: SAMN04488104_101568 (A0A1G6S4V1)
  (6S)-5-methyl-5,6,7,8-tetrahydrofolate + L-homocysteine = (6S)-5,6,7,8-tetrahydrofolate + L-methionine [RHEA:11172]

Sub-pathway: O-acetyl-L-homoserine from L-homoserine
Step 1 of 1: homoserine O-acetyltransferase (EC 2.3.1.31). Genes: metXA (SAMN04488104_100664, A0A1G6PIP8)
  L-homoserine + acetyl-CoA = O-acetyl-L-homoserine + CoA [RHEA:13701]
